A KEGG organism pathway
Organism: Pseudomonas phoenicis 1P02AnB
The steps and any description are KEGG's general ones. This genome's genes are matched to them by orthology.
Only part of this genome's gene assignments is listed here.

Genes:
- atpE (AA0Z93_07700): F-type H+-transporting ATPase subunit c [K02110]
- atpA (AA0Z93_07685): F-type H+/Na+-transporting ATPase subunit alpha [K02111; EC 7.1.2.2, 7.2.2.1]

This pathway is Photosynthesis - Pseudomonas phoenicis 1P02AnB.
KEGG pathway pphz00195
Class: Metabolism > Energy metabolism

Photosynthesis in green plants and specialized bacteria is the process of utilizing light energy to synthesize organic compounds from carbon dioxide and water. It consists of the light dependent part (light reaction) and the light independent part (dark reaction, carbon fixation). The light reaction takes place in thylakoid, a membrane-bound compartment inside chloroplasts and cyanobacteria. The light energy is used by photosystems I and II to generate proton motive force and reducing power (NADPH or NADH). The proton motive force is used by ATP synthase to generate ATP, essentially in the same way as the mitochondrial respiratory chain. The supplies of ATP and NAD(P)H are then used to fix carbon dioxide.

Modules complete in this genome:
- F-type ATPase, prokaryotes and chloroplasts (M00157)
